MapMan bin: Cell wall organisation > cellulose > cellulose-hemicellulose network assembly > regulatory protein (CTL)
Species: Davidia involucrata
Database: MapMan bin assignment (PLAZA 5.0)
Identifier: 21.1.2.1
Parent bin: Cell wall organisation > cellulose > cellulose-hemicellulose network assembly

Genes assigned to this bin (2):
- Dinv22690
- Dinv44217
